Organism: Allium sativum
Source: MapMan bin assignment (PLAZA 5.0)

Genes assigned to this bin (7):
Asa0G02826 Asa2G05939 Asa4G02900 Asa4G02902 Asa6G07166 Asa7G06848 Asa7G06849

MapMan bin: Phytohormone action > jasmonic acid > biosynthesis > acyl-CoA thioesterase (ACH)
Identifier: 11.7.1.9
Parent bin: Phytohormone action > jasmonic acid > biosynthesis
